Glycogen biosynthesis in Streptomyces aidingensis

Class: Glycan biosynthesis. Proteins placed by automatic annotation (unreviewed entries).

Member: maltokinase (EC 2.7.1.175). Genes: SAMN05421773_11712 (A0A1I1T1J4)
  D-maltose + ATP = alpha-maltose 1-phosphate + ADP + H(+) [RHEA:31915]
Other members. Genes: glgB (SAMN05421773_11713, A0A1I1SRW4)
